# RNA biosynthesis > transcriptional regulation > bZIP  transcription factor superfamily > TGA transcription factor activity > transcription factor (TGA)

Organism: Selaginella moellendorffii
Source: MapMan bin assignment (PLAZA 5.0)

Genes assigned to this bin (4):
SMO361G0207, SMO119G0243, SMO117G0204, SMO199G0056

Identifier: 15.5.4.4.1
Parent bin: RNA biosynthesis > transcriptional regulation > bZIP  transcription factor superfamily > TGA transcription factor activity
